Gluconeogenesis in Celerinatantimonas diazotrophica

Genome GCF_914590485.1 (Gammaproteobacteria); 3 of 6 orthologous groups present.

- PckA, Phosphoenolpyruvate carboxykinase, ATP-dependent (COG1866; EC 4.1.1.49): LDO33_RS17850 (WP_131911295.1, 540 aa)
  oxaloacetate + ATP = phosphoenolpyruvate + ADP + CO2
- Fbp, Fructose-1,6-bisphosphatase (COG0158; EC 3.1.3.11): LDO33_RS09120 (WP_131913498.1, 344 aa)
  beta-D-fructose 1,6-bisphosphate + H2O = beta-D-fructose 6-phosphate + phosphate
- SuhB, Archaeal fructose-1,6-bisphosphatase (COG0483; EC 3.1.3.11): LDO33_RS05035 (WP_131913567.1, 475 aa), LDO33_RS06115 (WP_131913105.1, 266 aa), LDO33_RS14850 (WP_131912644.1, 275 aa)
  beta-D-fructose 1,6-bisphosphate + H2O = beta-D-fructose 6-phosphate + phosphate
Not found in this genome: PpsA (COG0574), PckG (COG1274), FbpC (COG3855)
